Galactose metabolism - Gracilinanus agilis (agile gracile opossum)
KEGG pathway gas00052
Organism: Gracilinanus agilis (agile gracile opossum) (Eukaryotes > Animals > Mammals > Didelphimorphia)
The steps and any description are KEGG's general ones. This genome's genes are matched to them by orthology.
Class: Metabolism > Carbohydrate metabolism

[Galactose degradation, Leloir pathway, galactose => alpha-D-glucose-1P (module M00632, complete in this genome)]
Step 1: D-Galactose <=> alpha-D-Galactose (R10619, EC 5.1.3.3). Catalysed by aldose 1-epimerase: GALM (123236825).
Step 2: alpha-D-Galactose => alpha-D-Galactose 1-phosphate. ATP + alpha-D-Galactose <=> ADP + alpha-D-Galactose 1-phosphate (R01092, EC 2.7.1.6). Catalysed by galactokinase: GALK1 (123244854), 123255704.
Step 3: alpha-D-Galactose 1-phosphate + UDP-glucose <=> UDP-alpha-D-galactose + D-Glucose 1-phosphate. UDP-glucose + alpha-D-Galactose 1-phosphate <=> D-Glucose 1-phosphate + UDP-alpha-D-galactose (R00955, EC 2.7.7.12). Catalysed by UDPglucose--hexose-1-phosphate uridylyltransferase: GALT (123231050).
Step 4: UDP-alpha-D-galactose <=> UDP-glucose. UDP-glucose <=> UDP-alpha-D-galactose (R00291, EC 5.1.3.2). Catalysed by UDP-glucose 4-epimerase: GALE (123243147).

[Further reactions]
- D-Galactose <=> Galactitol. D-Galactose + NADH + H+ <=> Galactitol + NAD+ (R01093, EC 1.1.1.21). Catalysed by aldehyde reductase: 123231579, 123249100, AKR1B1 (123250654).
- D-Tagatose 6-phosphate <=> D-Tagatose 1,6-bisphosphate. D-Tagatose 6-phosphate + ATP <=> D-Tagatose 1,6-bisphosphate + ADP (R03236, EC 2.7.1.11). Catalysed by 6-phosphofructokinase 1: PFKL (123244810), PFKP (123249362), PFKM (123249380).
- D-Tagatose 6-phosphate <=> D-Tagatose 1,6-bisphosphate. CTP + D-Tagatose 6-phosphate <=> CDP + D-Tagatose 1,6-bisphosphate (R03237, EC 2.7.1.11). Catalysed by 6-phosphofructokinase 1: PFKL, PFKP, PFKM.
- D-Tagatose 6-phosphate <=> D-Tagatose 1,6-bisphosphate. UTP + D-Tagatose 6-phosphate <=> UDP + D-Tagatose 1,6-bisphosphate (R03238, EC 2.7.1.11). Catalysed by 6-phosphofructokinase 1: PFKL, PFKP, PFKM.
- D-Tagatose 6-phosphate <=> D-Tagatose 1,6-bisphosphate. ITP + D-Tagatose 6-phosphate <=> IDP + D-Tagatose 1,6-bisphosphate (R03239, EC 2.7.1.11). Catalysed by 6-phosphofructokinase 1: PFKL, PFKP, PFKM.
- D-Galactose <=> Galactitol. D-Galactose + NADPH + H+ <=> Galactitol + NADP+ (R01095, EC 1.1.1.21). Catalysed by aldehyde reductase: 123231579, 123249100, AKR1B1.
- UDP-alpha-D-galactose => Lactose. UDP-alpha-D-galactose + D-Glucose <=> UDP + Lactose (R00503, EC 2.4.1.22). Catalysed by alpha-lactalbumin: LALBA (123250251); beta-1,4-galactosyltransferase 1: B4GALT1 (123250673), 123253937; beta-1,4-galactosyltransferase 2: B4GALT2 (123247679).
- Lactose => alpha-D-Glucose + D-Galactose. Lactose + H2O <=> alpha-D-Glucose + D-Galactose (R01678, EC 3.2.1.108, 3.2.1.23). Catalysed by lactase-phlorizin hydrolase: LCT (123241493); beta-galactosidase: GLB1 (123249198).
- alpha-D-Glucose <=> alpha-D-Glucose 6-phosphate. ATP + alpha-D-Glucose <=> ADP + alpha-D-Glucose 6-phosphate (R01786, EC 2.7.1.1, 2.7.1.2). Catalysed by hexokinase: HK1 (123233019), 123234410, HK3 (123235495), HK2 (123236995); glucokinase: GCK (123235027).
- alpha-D-Glucose 6-phosphate <=> alpha-D-Glucose. alpha-D-Glucose 6-phosphate + H2O <=> alpha-D-Glucose + Orthophosphate (R01788, EC 3.1.3.9). Catalysed by glucose-6-phosphatase: G6PC2 (123239267), G6PC1 (123244164), G6PC3 (123244837).
- alpha-D-Galactosyl-(1->3)-1D-myo-inositol <=> D-Galactose + myo-Inositol. alpha-D-Galactosyl-(1->3)-1D-myo-inositol + H2O <=> myo-Inositol + D-Galactose (R01194, EC 3.2.1.22). Catalysed by alpha-galactosidase: 123236359, GLA (123253328).
- Raffinose => Sucrose. Raffinose + H2O <=> D-Galactose + Sucrose (R01103, EC 3.2.1.22). Catalysed by alpha-galactosidase: 123236359, GLA.
- Sucrose => D-Glucose + D-Fructose. Sucrose + H2O <=> D-Fructose + D-Glucose (R00801, EC 3.2.1.10, 3.2.1.20, 3.2.1.48). Catalysed by sucrase-isomaltase: SI (123240281); maltase-glucoamylase: 123249910; lysosomal alpha-glucosidase: GAA (123244800), 123249753; neutral alpha-glucosidase C: GANC (123234073).
- Melibiose => D-Galactose + D-Glucose. Melibiose + H2O <=> D-Galactose + D-Glucose (R01101, EC 3.2.1.22). Catalysed by alpha-galactosidase: 123236359, GLA.
- Stachyose => D-Galactose + Raffinose. Stachyose + H2O <=> Raffinose + D-Galactose (R03634, EC 3.2.1.22). Catalysed by alpha-galactosidase: 123236359, GLA.
- D-Gal alpha 1->6D-Gal alpha 1->6D-Glucose => Melibiose + D-Galactose. D-Gal alpha 1->6D-Gal alpha 1->6D-Glucose + H2O <=> D-Galactose + Melibiose (R05549, EC 3.2.1.22). Catalysed by alpha-galactosidase: 123236359, GLA.
- D-Glucose 1-phosphate <=> UDP-glucose. UTP + D-Glucose 1-phosphate <=> Diphosphate + UDP-glucose (R00289, EC 2.7.7.9). Catalysed by UTP--glucose-1-phosphate uridylyltransferase: UGP2 (123236883).
- D-Glucose 1-phosphate <=> alpha-D-Glucose 6-phosphate (R00959, EC 5.4.2.2). Catalysed by phosphoglucomutase: PGM1 (123243756); phosphoglucomutase / phosphopentomutase: 123241677, PGM2 (123252021).
- 3-beta-D-Galactosyl-sn-glycerol <=> Glycerol + D-Galactose. 3-beta-D-Galactosyl-sn-glycerol + H2O <=> D-Galactose + Glycerol (R01104, EC 3.2.1.22). Catalysed by alpha-galactosidase: 123236359, GLA.
- Epimelibiose <=> D-Mannose + D-Galactose. Epimelibiose + H2O <=> D-Mannose + D-Galactose (R01329, EC 3.2.1.22). Catalysed by alpha-galactosidase: 123236359, GLA.
- Melibiitol <=> D-Sorbitol + D-Galactose. Melibiitol + H2O <=> D-Sorbitol + D-Galactose (R02926, EC 3.2.1.22). Catalysed by alpha-galactosidase: 123236359, GLA.

[Modules complete in this genome]
- Galactose degradation, Leloir pathway, galactose => alpha-D-glucose-1P (M00632)
- UDP-Gal biosynthesis, Gal => UDP-Gal (M00554)
